Organism: Rattus norvegicus (translated from human by orthology)
Modification: phosphorylation
Evidence: text mining, prediction, high-throughput screens or automatic expansion of pathway diagrams; not curated as such by hand; the effect may be indirect

Proteins and sites reported downstream:
1. Ezr: Thr567 [REACH; PMID 26042733]; Thr567 [REACH; PMID 26042733]

Upstream protein: Chp1
Protein name: Calcineurin B homologous protein 1